Starch and sucrose metabolism - Pseudomonas izuensis
KEGG pathway piz00500
Organism: Pseudomonas izuensis (Prokaryotes > Bacteria > other Gammaproteobacteria > Pseudomonas)
Projected from a reference pathway through KEGG orthologs, so not all of it need apply to this organism.
Class: Metabolism > Carbohydrate metabolism

[Trehalose biosynthesis, D-glucose-1P => trehalose (module M00565, partly present)]
1. D-Glucose 1-phosphate => ADP-glucose. Reaction R00948. No gene is listed for this step.
2. ADP-glucose => Amylose. ADP-glucose + Amylose <=> ADP + Amylose (R02421, EC 2.4.1.21). Catalysed by starch synthase: glgA (LAB08_R30980).
3. Amylose <=> Starch (R02110, EC 2.4.1.18). Catalysed by 1,4-alpha-glucan branching enzyme: glgB (LAB08_R31080).
4. Starch => Maltodextrin. Starch + n H2O <=> (n+1) Maltodextrin (R11261, EC 3.2.1.68). Catalysed by isoamylase: glgX (LAB08_R31030).
5. Maltodextrin <=> 1-alpha-D-[(1->4)-alpha-D-Glucosyl](n-1)-alpha-D-glucopyranoside (R01824, EC 5.4.99.15). Catalysed by (1->4)-alpha-D-glucan 1-alpha-D-glucosylmutase: LAB08_R31010.
6. 1-alpha-D-[(1->4)-alpha-D-Glucosyl](n-1)-alpha-D-glucopyranoside => alpha,alpha-Trehalose. 1-alpha-D-[(1->4)-alpha-D-Glucosyl](n-1)-alpha-D-glucopyranoside + H2O <=> alpha,alpha-Trehalose + Maltodextrin (R11256, EC 3.2.1.141). Catalysed by maltooligosyltrehalose trehalohydrolase: treZ (LAB08_R30990).

[Glycogen degradation, glycogen => glucose-6P (module M00855, partly present)]
1. Starch => D-Glucose 1-phosphate. Starch + Orthophosphate <=> Amylose + D-Glucose 1-phosphate (R02111, EC 2.4.1.1). Catalysed by glycogen phosphorylase: LAB08_R03120; 4-alpha-glucanotransferase: malQ (LAB08_R31000).
2. D-Glucose 1-phosphate <=> D-Glucose 6-phosphate (R08639, EC 5.4.2.2). Catalysed by phosphoglucomutase: LAB08_R30060; phosphomannomutase / phosphoglucomutase: LAB08_R59070, LAB08_R15080.

[Further reactions]
* D-Glucose 1-phosphate => UDP-glucose. UTP + D-Glucose 1-phosphate <=> Diphosphate + UDP-glucose (R00289, EC 2.7.7.9). Catalysed by UTP--glucose-1-phosphate uridylyltransferase: galU (LAB08_R17210), galU (LAB08_R26630).
* D-Glucose 1-phosphate => CDP-glucose. CTP + D-Glucose 1-phosphate <=> Diphosphate + CDP-glucose (R00956, EC 2.7.7.33). Catalysed by glucose-1-phosphate cytidylyltransferase: rfbF (LAB08_R46280).
* D-Glucose => D-Glucose 6-phosphate. ATP + D-Glucose <=> ADP + D-Glucose 6-phosphate (R00299, EC 2.7.1.2). Catalysed by glucokinase: LAB08_R48280.
* D-Glucose 6-phosphate <=> D-Fructose 6-phosphate (R00771, EC 5.3.1.9). Catalysed by glucose-6-phosphate isomerase: pgi (LAB08_R52130).
* alpha-Maltose 1-phosphate => Amylose. alpha-Maltose 1-phosphate + Amylose(n) <=> Orthophosphate + Amylose(n+2) (R09994, EC 2.4.99.16). Catalysed by starch synthase (maltosyl-transferring): LAB08_R31100.
* Cellobiose => D-Glucose. Cellobiose + H2O <=> 2 D-Glucose (R00306, EC 3.2.1.21). Catalysed by beta-glucosidase: bglX (LAB08_R12270).
* Cellodextrin => Cellobiose + D-Glucose. Cellodextrin + (n-2) H2O <=> (n-2) D-Glucose + Cellobiose (R02887, EC 3.2.1.21). Catalysed by beta-glucosidase: bglX.
* Starch <=> Dextrin + Maltose (R02112, EC 3.2.1.1). Catalysed by maltose alpha-D-glucosyltransferase / alpha-amylase: treS (LAB08_R31090).
* Maltose <=> alpha,alpha-Trehalose (R01557, EC 5.4.99.16). Catalysed by maltose alpha-D-glucosyltransferase / alpha-amylase: treS.
* Maltose => D-Glucose + Amylose. Amylose + n D-Glucose <=> n Maltose (R05196, EC 2.4.1.25). Catalysed by 4-alpha-glucanotransferase: malQ.
* Maltodextrin => Maltose. Maltodextrin + H2O <=> Maltose (R11262, EC 3.2.1.1). Catalysed by maltose alpha-D-glucosyltransferase / alpha-amylase: treS.
* D-Fructose => D-Fructose 6-phosphate. ATP + D-Fructose <=> ADP + D-Fructose 6-phosphate (R00760, EC 2.7.1.4). Catalysed by fructokinase: LAB08_R30380.
* UDP-glucose => Cellulose. UDP-glucose + Cellulose <=> UDP + Cellulose (R02889, EC 2.4.1.12). Catalysed by cellulose synthase (UDP-forming): bcsA (LAB08_R01270).
* beta-D-Glucoside => D-Glucose. beta-D-Glucoside + H2O <=> D-Glucose + ROH (R03527, EC 3.2.1.21). Catalysed by beta-glucosidase: bglX.
